Organism: Streptomyces diastatochromogenes. Proteins placed by automatic annotation (unreviewed entries).

Sub-pathway: (S)-allantoin from urate
Step 1 of 3: factor independent urate hydroxylase (EC 1.7.3.3). Genes: BEK98_04430 (A0A233SU95)
  urate + O2 + H2O = 5-hydroxyisourate + H2O2 [RHEA:21368]

Pathway: urate degradation (purine metabolism) in Streptomyces diastatochromogenes.
